Retinol metabolism in Sinocyclocheilus grahami

Class: Cofactor metabolism. Proteins placed by automatic annotation (unreviewed entries).

Member: NADP-retinol dehydrogenase (EC 1.1.1.300). Genes: LOC107560263 (A0A672LI79), LOC107584387 (A0A672QIK0), LOC107550714 (A0A672SZ30)
  all-trans-retinol + NADP(+) = all-trans-retinal + NADPH + H(+) [RHEA:25033]
Other members. Genes: LOC107560263 (A0A672LD27), LOC107589970 (A0A672T4N3)
